UMP biosynthesis via salvage pathway in Jeotgalibaca arthritidis

Class: Pyrimidine metabolism. Proteins placed by automatic annotation (unreviewed entries).

Sub-pathway: UMP from uridine
Step 1 of 1: uridine/cytidine kinase (EC 2.7.1.48). Genes: udk (G7057_09625, A0A6G7KBP7)
  cytidine + ATP = CMP + ADP + H(+) [RHEA:24674]
  uridine + ATP = UMP + ADP + H(+) [RHEA:16825]
